A KEGG organism pathway
Organism: Purpureocillium lilacinum (Eukaryotes > Fungi > Ascomycetes > Sordariomycetes)
Genes are placed on KEGG's reference pathway by orthology. The organism may not use every step.

[Genes]
  PLICBS_003580 (28888381): uncharacterized protein [K01934; EC 6.3.3.2]
  PLICBS_010335 (28891610): tetrahydrofolate synthase [K00288; EC 1.5.1.5, 3.5.4.9, 6.3.4.3]
  PLICBS_001097 (28882876): uncharacterized protein [K25004; EC 1.5.1.53]
  PLICBS_008653 (28889940): uncharacterized protein [K25004; EC 1.5.1.53]
  PLICBS_000813 (28883200): uncharacterized protein [K05665; EC 7.6.2.3]
  PLICBS_000571 (28883462): uncharacterized protein [K05665; EC 7.6.2.3]
  PLICBS_005947 (28884734): uncharacterized protein [K05665; EC 7.6.2.3]
  PLICBS_003298 (28888085): uncharacterized protein [K05665; EC 7.6.2.3]
  PLICBS_008011 (28889563): uncharacterized protein [K05665; EC 7.6.2.3]
  PLICBS_009385 (28890048): uncharacterized protein [K05665; EC 7.6.2.3]
  PLICBS_003684 (90642788): uncharacterized protein [K05665; EC 7.6.2.3]
  PLICBS_010249 (90643600): uncharacterized protein [K05665; EC 7.6.2.3]
  PLICBS_000556 (28883478): uncharacterized protein [K05681]
  PLICBS_004639 (28891046): uncharacterized protein [K05681]
  PLICBS_004414 (28891292): folylpolyglutamate synthetase [K01930; EC 6.3.2.17]
  PLICBS_004413 (28891293): uncharacterized protein [K01930; EC 6.3.2.17]
  PLICBS_003054 (28887828): uncharacterized protein [K00287; EC 1.5.1.3]
  PLICBS_005377 (28884104): serine hydroxymethyltransferase, cytosolic [K00600; EC 2.1.2.1]
  PLICBS_010263 (28891692): glycine hydroxymethyltransferase shm1 [K00600; EC 2.1.2.1]
  PLICBS_010489 (28891433): thymidylate synthase [K00560; EC 2.1.1.45]
  PLICBS_003445 (28888242): uncharacterized protein [K00547; EC 2.1.1.10]
  PLICBS_005324 (90643004): uncharacterized protein

Name of this pathway: Folate transport and metabolism - Purpureocillium lilacinum
KEGG pathway plj04981
Class: Organismal Systems > Digestive system
